MapMan bin: Cell wall organisation > cellulose > cellulose-hemicellulose network assembly
Species: Digitaria exilis
Database: MapMan bin assignment (PLAZA 5.0)
Identifier: 21.1.2
Parent bin: Cell wall organisation > cellulose
Child terms with annotated genes: Cell wall organisation > cellulose > cellulose-hemicellulose network assembly > regulatory protein (CTL) (2); Cell wall organisation > cellulose > cellulose-hemicellulose network assembly > regulatory protein (COB) (19); Cell wall organisation > cellulose > cellulose-hemicellulose network assembly > regulatory protein (KOBITO) (3)

Cell wall organisation > cellulose > cellulose-hemicellulose network assembly > regulatory protein (CTL) (2):
Dexi2B01G0020440, Dexi2A01G0021940

Cell wall organisation > cellulose > cellulose-hemicellulose network assembly > regulatory protein (COB) (19):
Dexi2A01G0028470, Dexi2A01G0032630, Dexi2A01G0032640, Dexi2A01G0037320, Dexi2B01G0027300, Dexi2B01G0031410, Dexi2B01G0031430, Dexi7A01G0014080, Dexi7B01G0014950, Dexi9A01G0008460, Dexi9A01G0008480, Dexi9A01G0032490, Dexi9A01G0032500, Dexi9A01G0038130, Dexi9B01G0008030, Dexi9B01G0008050, Dexi9B01G0031260, Dexi9B01G0031270, Dexi9B01G0037060

Cell wall organisation > cellulose > cellulose-hemicellulose network assembly > regulatory protein (KOBITO) (3):
Dexi9A01G0027550, Dexi5A01G0000650, Dexi5B01G0000630
